Organism: Caenorhabditis elegans

Inferred computationally, by protein orthology, from the curated human pathway; names of forms and residue numbers follow that pathway's proteins.

Steps (the source gives no order):

1. Gt-GTP dissociates to GNAT1-GTP and GNB1:GNGT1
Equation: Gt-GTP => GNAT1-GTP + GNB1:GNGT1
Location: photoreceptor disc membrane
Where:
  Gt-GTP = complex of GNAT1-GTP, GNB1:GNGT1
  GNAT1-GTP = complex of GTP, N-ACYL-GNAT1
  N-ACYL-GNAT1 = any of Homologues of N-(C12:0)-GNAT1, Homologues of N-(C14:1)-GNAT1, Homologues of N-(C14:2)-GNAT1, Homologues of N-(C14:0)-GNAT1
  Homologues of N-(C12:0)-GNAT1 = any of N-(C12:0)-GNAT1 (gpa-5), N-(C12:0)-GNAT1 (gpa-18)
  N-(C12:0)-GNAT1 (gpa-5): with modified glycine residue at 2
  N-(C12:0)-GNAT1 (gpa-18): with modified glycine residue at 2
  Homologues of N-(C14:1)-GNAT1 = any of N-(C14:1)-GNAT1 (gpa-5), N-(C14:1)-GNAT1 (gpa-18)
  N-(C14:1)-GNAT1 (gpa-5): with N-(cis-delta 5)-tetradecaenoylglycine at 2
  N-(C14:1)-GNAT1 (gpa-18): with N-(cis-delta 5)-tetradecaenoylglycine at 2
  Homologues of N-(C14:2)-GNAT1 = any of N-(C14:2)-GNAT1 (gpa-5), N-(C14:2)-GNAT1 (gpa-18)
  N-(C14:2)-GNAT1 (gpa-5): with N-(cis,cis-delta 5,delta 8)-tetradecadienoylglycine at 2
  N-(C14:2)-GNAT1 (gpa-18): with N-(cis,cis-delta 5,delta 8)-tetradecadienoylglycine at 2
  Homologues of N-(C14:0)-GNAT1 = any of N-(C14:0)-GNAT1 (gpa-5), N-(C14:0)-GNAT1 (gpa-18)
  N-(C14:0)-GNAT1 (gpa-5): with N-myristoylglycine at 2
  N-(C14:0)-GNAT1 (gpa-18): with N-myristoylglycine at 2
  GNB1:GNGT1 = complex of gpc-1 {S-farnesyl-L-cysteine}, gpb-1
PMID: 6930647, 8382952, 6264430, 3933561

2. cGMP dissociates from CNG channels
Equation: cGMP:CNG channel [plasma membrane] => cGMP [cytosol] + CNG channel [plasma membrane]
Where:
  cGMP:CNG channel = complex of cGMP, CNG channel
  cGMP = 3',5'-cyclic GMP(1-)
  CNG channel = complex of tax-2, 3 Homologues of CNGA1
  Homologues of CNGA1 = any of cng-1, che-6, CNGA1 (tax-4), cng-3, cng-2
PMID: 2467600, 8382952, 7682292, 1379636

3. cGMP:CNG transports Na+ and Ca2+ into the rod outer segment
Equation: Ca2+ [extracellular region] + Na+ [extracellular region] => Ca2+ [cytosol] + Na+ [cytosol]
Enzyme or catalyst: cGMP:CNG channel [plasma membrane], intracellularly cyclic nucleotide-activated monoatomic cation channel activity
PMID: 2578616, 12467591, 12432397, 16460277, 12467592, 7682292, 1379636, 2422346, 2457685

Participating genes (10): che-6, cng-1, cng-2, cng-3, gpa-18, gpa-5, gpb-1, gpc-1, tax-2, tax-4

Name of the pathway: Activation of the phototransduction cascade
Reactome R-CEL-2485179; GO: G protein-coupled opsin signaling pathway (GO:0016056)

Parent pathway: The phototransduction cascade

PMID: 22658984, 8382952, 20430952